EMBL GEMs Loktanella koreensis DSM 17925: Lipopolysaccharide Biosynthesis / Recycling
Organism: Loktanella koreensis DSM 17925
11 reactions and 9 genes.
The model file names no subsystems; reactions are grouped by the subsystem or pathway that their identifiers have in BiGG, VMH, KEGG or MetaCyc, so a group may be only a fragment of its pathway.

1. 3-deoxy -D-manno-octulosonic -acid 8-phosphate synthase, EC 2.5.1.55
   D-Arabinose 5-phosphate + H2O + Phosphoenolpyruvate → 3-Deoxy-D-manno-octulosonate 8-phosphate + Phosphate  (cytosol)
   Genes: WP_089989202.1

2. 3-deoxy-manno-octulosonate-8-phosphatase, EC 3.1.3.45
   H2O + 3-Deoxy-D-manno-octulosonate 8-phosphate → 3-Deoxy-D-manno-2-octulosonate + Phosphate  (cytosol)

3. 3-deoxy-manno-octulosonate cytidylyltransferase, EC 2.7.7.38
   CTP + 3-Deoxy-D-manno-2-octulosonate → CMP-3-deoxy-D-manno-octulosonate + Diphosphate  (cytosol)
   Genes: WP_089996373.1

4. 3-deoxy-D-manno-octulosonic acid transferase, EC 2.4.99.12
   CMP-3-deoxy-D-manno-octulosonate + 2,3,2'3'-Tetrakis(beta-hydroxymyristoyl)-D-glucosaminyl-1,6-beta-D-glucosamine 1,4'-bisphosphate → CMP + H+ + KDO-lipid IV(A)  (cytosol)
   Genes: WP_089989117.1

5. 3-deoxy-D-manno-octulosonic acid transferase, EC 2.4.99.13
   CMP-3-deoxy-D-manno-octulosonate + KDO-lipid IV(A) → CMP + H+ + KDO(2)-lipid IV(A)  (cytosol)
   Genes: WP_089989117.1

6. UDP-N-acetylglucosamine acyltransferase, EC 2.3.1.129
   (R)-3-Hydroxytetradecanoyl-[acyl-carrier protein] + UDP-N-acetyl-D-glucosamine ⇌ Acyl carrier protein + UDP-3-O-(3-hydroxytetradecanoyl)-N-acetylglucosamine  (cytosol)
   Genes: WP_089990890.1 or (WP_089990495.1 and WP_089990890.1)

7. UDP-3-O-acetylglucosamine deacetylase, EC 3.5.1.108
   H2O + UDP-3-O-(3-hydroxytetradecanoyl)-N-acetylglucosamine → Acetate + UDP-3-O-(3-hydroxytetradecanoyl)-D-glucosamine  (cytosol)
   Genes: WP_089992502.1

8. UDP-3-O-(3-hydroxymyristoyl)glucosamine acyltransferase, EC 2.3.1.191
   (R)-3-Hydroxytetradecanoyl-[acyl-carrier protein] + UDP-3-O-(3-hydroxytetradecanoyl)-D-glucosamine → Acyl carrier protein + H+ + UDP-2,3-bis(3-hydroxytetradecanoyl)glucosamine  (cytosol)
   Genes: WP_089990829.1

9. Lipid A disaccaride synthase, EC 2.4.1.182
   2,3-Bis(3-hydroxytetradecanoyl)-beta-D-glucosaminyl 1-phosphate + UDP-2,3-bis(3-hydroxytetradecanoyl)glucosamine → H+ + Lipid A Disaccharide + UDP  (cytosol)
   Genes: WP_089994542.1

10. Tetraacyldisaccharide 4'kinase, EC 2.7.1.130
   ATP + Lipid A Disaccharide → ADP + H+ + 2,3,2'3'-Tetrakis(beta-hydroxymyristoyl)-D-glucosaminyl-1,6-beta-D-glucosamine 1,4'-bisphosphate  (cytosol)
   Genes: WP_089996914.1

11. UDP-sugar hydrolase, EC 3.6.1.54
   H2O + UDP-2,3-bis(3-hydroxytetradecanoyl)glucosamine → 2 H+ + 2,3-Bis(3-hydroxytetradecanoyl)-beta-D-glucosaminyl 1-phosphate + UMP  (cytosol)

Genes: WP_089996373.1, WP_089989202.1, WP_089994542.1, WP_089989117.1, WP_089996914.1, WP_089990829.1, WP_089990890.1, WP_089990495.1, WP_089992502.1